AMP biosynthesis via salvage pathway in Mycolicibacterium flavescens

Class: Purine metabolism. Proteins placed by automatic annotation (unreviewed entries).

Sub-pathway: AMP from ADP
Step 1 of 1: adenylate kinase (EC 2.7.4.3). Genes: adk (BHQ18_08125, A0A1E3RMS8)
  AMP + ATP = 2 ADP [RHEA:12973]

Sub-pathway: AMP from adenine
Step 1 of 1: adenine phosphoribosyltransferase (EC 2.4.2.7). Genes: apt (BHQ18_02535, A0A1E3RQA5)
  AMP + diphosphate = 5-phospho-alpha-D-ribose 1-diphosphate + adenine [RHEA:16609]
